XMP biosynthesis via de novo pathway in Allosphingosinicella flava

Class: Purine metabolism. Proteins placed by automatic annotation (unreviewed entries).

Sub-pathway: XMP from IMP
Step 1 of 1: IMP dehydrogenase (EC 1.1.1.205). Genes: guaB (IC614_03375, A0A7T2GKV9)
  IMP + NAD(+) + H2O = XMP + NADH + H(+) [RHEA:11708]
